DPYSL5: predicted functional interactions
Reactome functional interaction network. Organism: Homo sapiens.

DPYSL5 has a predicted functional interaction (classifier score) with DPYS (0.93), DPYSL3 (0.93), DPYSL4 (0.98).